Phenylalanine, tyrosine and tryptophan biosynthesis - Kroppenstedtia eburnea
KEGG pathway keb00400
Organism: Kroppenstedtia eburnea (Prokaryotes > Bacteria > Bacilli > Kroppenstedtia)
Projected from a reference pathway through KEGG orthologs, so not all of it need apply to this organism.
Class: Metabolism > Amino acid metabolism

[Shikimate pathway, phosphoenolpyruvate + erythrose-4P => chorismate (module M00022, complete in this genome)]
Step 1: Phosphoenolpyruvate + D-Erythrose 4-phosphate => 2-Dehydro-3-deoxy-D-arabino-heptonate 7-phosphate. Phosphoenolpyruvate + D-Erythrose 4-phosphate + H2O <=> 2-Dehydro-3-deoxy-D-arabino-heptonate 7-phosphate + Orthophosphate (R01826, EC 2.5.1.54). Catalysed by 3-deoxy-7-phosphoheptulonate synthase: aroF (GXN75_13870); 3-deoxy-7-phosphoheptulonate synthase / chorismate mutase: aroF (GXN75_14330).
Step 2: 2-Dehydro-3-deoxy-D-arabino-heptonate 7-phosphate => 3-Dehydroquinate. 2-Dehydro-3-deoxy-D-arabino-heptonate 7-phosphate <=> 3-Dehydroquinate + Orthophosphate (R03083, EC 4.2.3.4). Catalysed by 3-dehydroquinate synthase: GXN75_08630.
Step 3: 3-Dehydroquinate <=> 3-Dehydroshikimate. 3-Dehydroquinate <=> 3-Dehydroshikimate + H2O (R03084, EC 4.2.1.10). Catalysed by 3-dehydroquinate dehydratase II: aroQ (GXN75_07880).
Step 4: 3-Dehydroshikimate <=> Shikimate. Shikimate + NADP+ <=> 3-Dehydroshikimate + NADPH + H+ (R02413, EC 1.1.1.25). Catalysed by shikimate dehydrogenase: GXN75_12740.
Step 5: Shikimate => Shikimate 3-phosphate. ATP + Shikimate <=> ADP + Shikimate 3-phosphate (R02412, EC 2.7.1.71). Catalysed by shikimate kinase: GXN75_11570.
Step 6: Shikimate 3-phosphate <=> 5-O-(1-Carboxyvinyl)-3-phosphoshikimate. Phosphoenolpyruvate + Shikimate 3-phosphate <=> Orthophosphate + 5-O-(1-Carboxyvinyl)-3-phosphoshikimate (R03460, EC 2.5.1.19). Catalysed by 3-phosphoshikimate 1-carboxyvinyltransferase: aroA (GXN75_08680).
Step 7: 5-O-(1-Carboxyvinyl)-3-phosphoshikimate => Chorismate. 5-O-(1-Carboxyvinyl)-3-phosphoshikimate <=> Chorismate + Orthophosphate (R01714, EC 4.2.3.5). Catalysed by chorismate synthase: aroC (GXN75_08625).

[Tryptophan biosynthesis, chorismate => tryptophan (module M00023, partly present)]
Step 1: Chorismate => Anthranilate. Chorismate + Ammonia <=> Anthranilate + Pyruvate + H2O (R00985, EC 4.1.3.27). Catalysed by anthranilate synthase component I: trpE (GXN75_08640). Alternatively: Chorismate + L-Glutamine <=> Anthranilate + Pyruvate + L-Glutamate (R00986, EC 4.1.3.27). Catalysed by anthranilate synthase component I: trpE.
Step 2: Anthranilate <=> N-(5-Phospho-D-ribosyl)anthranilate. N-(5-Phospho-D-ribosyl)anthranilate + Diphosphate <=> Anthranilate + 5-Phospho-alpha-D-ribose 1-diphosphate (R01073, EC 2.4.2.18). Catalysed by anthranilate phosphoribosyltransferase: trpD (GXN75_08645).
Step 3: N-(5-Phospho-D-ribosyl)anthranilate <=> 1-(2-Carboxyphenylamino)-1-deoxy-D-ribulose 5-phosphate (R03509, EC 5.3.1.24). Catalysed by phosphoribosylanthranilate isomerase: GXN75_08655.
Step 4: 1-(2-Carboxyphenylamino)-1-deoxy-D-ribulose 5-phosphate <=> Indoleglycerol phosphate. 1-(2-Carboxyphenylamino)-1-deoxy-D-ribulose 5-phosphate <=> Indoleglycerol phosphate + CO2 + H2O (R03508, EC 4.1.1.48). Catalysed by indole-3-glycerol phosphate synthase: trpC (GXN75_08650).
Step 5: Indoleglycerol phosphate <=> L-Tryptophan. L-Serine + Indoleglycerol phosphate <=> L-Tryptophan + D-Glyceraldehyde 3-phosphate + H2O (R02722, EC 4.2.1.20). Catalysed by tryptophan synthase alpha chain: GXN75_08665; tryptophan synthase beta chain: trpB (GXN75_08660).

[Phenylalanine biosynthesis, chorismate => phenylpyruvate => phenylalanine (module M00024, partly present)]
Step 1: Chorismate <=> Prephenate (R01715, EC 5.4.99.5). Catalysed by chorismate mutase: aroH (GXN75_08635); chorismate mutase: GXN75_07345; 3-deoxy-7-phosphoheptulonate synthase / chorismate mutase: aroF.
Step 2: Prephenate => Phenylpyruvate. Prephenate <=> Phenylpyruvate + H2O + CO2 (R01373, EC 4.2.1.51). Catalysed by prephenate dehydratase: pheA (GXN75_07365).
Step 3: Phenylpyruvate <=> L-Phenylalanine. L-Phenylalanine + 2-Oxoglutarate <=> Phenylpyruvate + L-Glutamate (R00694, EC 2.6.1.1, 2.6.1.9). Catalysed by aspartate aminotransferase: GXN75_08865; histidinol-phosphate aminotransferase: GXN75_01940, GXN75_08670.

[Tyrosine biosynthesis, chorismate => HPP => tyrosine (module M00025, partly present)]
Step 1: Chorismate <=> Prephenate. Reaction R01715 (aroH, GXN75_07345, aroF), as in step 1 of module M00024.
Step 2: Prephenate <=> 3-(4-Hydroxyphenyl)pyruvate. Prephenate + NAD+ <=> 3-(4-Hydroxyphenyl)pyruvate + CO2 + NADH + H+ (R01728, EC 1.3.1.12). Catalysed by prephenate dehydrogenase: GXN75_08675.
Step 3: 3-(4-Hydroxyphenyl)pyruvate <=> L-Tyrosine. L-Tyrosine + 2-Oxoglutarate <=> 3-(4-Hydroxyphenyl)pyruvate + L-Glutamate (R00734, EC 2.6.1.1, 2.6.1.9). Catalysed by aspartate aminotransferase: GXN75_08865; histidinol-phosphate aminotransferase: GXN75_01940, GXN75_08670.

[Further reactions]
- L-Arogenate => L-Phenylalanine. L-Arogenate <=> L-Phenylalanine + H2O + CO2 (R00691, EC 4.2.1.51). Catalysed by prephenate dehydratase: pheA.
- Indoleglycerol phosphate <=> Indole. Indoleglycerol phosphate <=> Indole + D-Glyceraldehyde 3-phosphate (R02340, EC 4.2.1.20). Catalysed by tryptophan synthase alpha chain: GXN75_08665; tryptophan synthase beta chain: trpB.
- Indole => L-Tryptophan. L-Serine + Indole <=> L-Tryptophan + H2O (R00674, EC 4.2.1.20). Catalysed by tryptophan synthase alpha chain: GXN75_08665; tryptophan synthase beta chain: trpB.
- L-Phenylalanine <=> Phenylpyruvate. L-Phenylalanine + H2O + NAD+ <=> Phenylpyruvate + Ammonia + NADH + H+ (R00688, EC 1.4.1.20). Catalysed by phenylalanine dehydrogenase: GXN75_03355.
- L-Phenylalanine => Phenylpyruvate. L-Phenylalanine + H2O + Oxygen <=> Phenylpyruvate + Ammonia + Hydrogen peroxide (R00689, EC 1.4.3.2). Catalysed by L-amino-acid oxidase: GXN75_03055.
- L-Tyrosine => 3-(4-Hydroxyphenyl)pyruvate. L-Tyrosine + H2O + Oxygen <=> 3-(4-Hydroxyphenyl)pyruvate + Ammonia + Hydrogen peroxide (R00729, EC 1.4.3.2). Catalysed by L-amino-acid oxidase: GXN75_03055.
- 3-(4-Hydroxyphenyl)pyruvate <=> L-Tyrosine. L-Tyrosine + H2O + NAD+ <=> 3-(4-Hydroxyphenyl)pyruvate + Ammonia + NADH + H+ (R09830, EC 1.4.1.20). Catalysed by phenylalanine dehydrogenase: GXN75_03355.

[Modules complete in this genome]
- Shikimate pathway, phosphoenolpyruvate + erythrose-4P => chorismate (M00022)
